EMBL GEMs Thermincola ferriacetica Z 0001: Glutamate metabolism
Organism: Thermincola ferriacetica Z 0001
4 reactions and 9 genes.
The model file names no subsystems; reactions are grouped by the subsystem or pathway that their identifiers have in BiGG, VMH, KEGG or MetaCyc, so a group may be only a fragment of its pathway.

1. Glutamine synthetase, EC 6.3.1.2
   ATP + L-Glutamate + Ammonium => ADP + L-Glutamine + H+ + Phosphate  (cytosol)
   Genes: WP_013119600.1 or WP_052217615.1

2. Glutamate synthase  NADH2, EC 1.4.1.14
   2-Oxoglutarate + L-Glutamine + H+ + Nicotinamide adenine dinucleotide - reduced => 2 L-Glutamate + Nicotinamide adenine dinucleotide  (cytosol)
   Genes: WP_052217616.1 and WP_052217618.1 and WP_052217620.1 and WP_052217662.1 and WP_083436834.1

3. Glutamate Decarboxylase, EC 4.1.1.15
   L-Glutamate + H+ => 4-Aminobutanoate + CO2  (cytosol)
   Genes: WP_052216351.1

4. Glutamate synthase (NADPH), EC 1.4.1.13
   2-Oxoglutarate + L-Glutamine + H+ + Nicotinamide adenine dinucleotide phosphate - reduced => 2 L-Glutamate + Nicotinamide adenine dinucleotide phosphate  (cytosol)
   Genes: WP_052216652.1 and WP_052217616.1

Genes: WP_013119600.1, WP_052217615.1, WP_052216351.1, WP_052217616.1, WP_052217618.1, WP_052217620.1, WP_052217662.1, WP_083436834.1, WP_052216652.1